# Coenzyme metabolism > iron-sulfur cluster assembly machinery > mitochondrial ISC system > transfer phase > chaperone (HSCB)

Organism: Daucus carota
Source: MapMan bin assignment (PLAZA 5.0)

Genes assigned to this bin (1):
- DCAR_013451

Identifier: 7.11.2.2.6
Parent bin: Coenzyme metabolism > iron-sulfur cluster assembly machinery > mitochondrial ISC system > transfer phase
